# Cytoskeleton organisation > microtubular network > microtubule dynamics > microtubule (MT) plus-end-tracking > MT plus-end-tracking protein (SPR1)

Organism: Micromonas commoda
Source: MapMan bin assignment (PLAZA 5.0)

Genes assigned to this bin (1):
- MCO04G257

Identifier: 20.1.5.1.3
Parent bin: Cytoskeleton organisation > microtubular network > microtubule dynamics > microtubule (MT) plus-end-tracking
